EMBL GEMs Chlamydophila pecorum E58: Reactions with no subsystem
Organism: Chlamydophila pecorum E58
5 reactions and 2 genes.

1. LL-diaminopimelate aminotransferase (DAPNH4T), EC 2.6.1.83
   LL-2,6-Diaminoheptanedioate + 2-Oxoglutarate -> L-Glutamate + H+ + H2O + 2,3,4,5-Tetrahydrodipicolinate  (cytosol)
   Genes: WP_013712629.1

2. Biomass reaction (Growth)
   0.000215957 10-Formyltetrahydrofolate + 0.497466 L-Alanine + 0.000215957 S-Adenosyl-L-methionine + 0.286451 L-Arginine + 0.233442 L-Asparagine + 0.233442 L-Aspartate + 52.4155 ATP + 0.00504062 Calcium + 0.00504062 Chloride + 0.000557809 Coenzyme A + 9.68419e-05 Co2+ + 0.129292 CTP + 0.000686609 Cu2+ + 0.0886878 L-Cysteine + 0.0253397 DATP + 0.0261638 DCTP + 0.0261638 DGTP + 0.0253397 DTTP + 0.000215957 Flavin adenine dinucleotide oxidized + 0.00650293 Fe2+ + 0.00756142 Fe3+ + 0.254849 L-Glutamine + 0.254849 L-Glutamate + 0.59329 Glycine + 0.208303 GTP + 47.0666 H2O + 0.0917461 L-Histidine + 0.281354 L-Isoleucine + 0.189029 Potassium + 0.436303 L-Leucine + 0.332324 L-Lysine + 0.148832 L-Methionine + 0.00840103 Magnesium + 0.000215957 5,10-Methylenetetrahydrofolate + 0.000669178 Mn2+ + 9.68419e-05 Menaquinol 8 + 0.00177318 Nicotinamide adenine dinucleotide + 0.000432883 Nicotinamide adenine dinucleotide phosphate + 0.179414 L-Phenylalanine + 0.214074 L-Proline + 0.000215957 Pyridoxal 5'-phosphate + 0.000215957 Riboflavin + 0.208977 L-Serine + 0.004201 Sulfate + 0.000215957 5,6,7,8-Tetrahydrofolate + 0.000215957 Thiamine diphosphate + 0.245675 L-Threonine + 0.0550478 L-Tryptophan + 0.133541 L-Tyrosine + 0.0968419 Undecaprenyl-diphospho-N-acetylmuramoyl-(N-acetylglucosamine)-L-ala-D-glu-meso-2,6-diaminopimeloyl-D-ala-D-ala + 0.139553 UTP + 0.409798 L-Valine + 0.000330231 Zinc -> 52.2462 ADP + 52.2462 H+ + 52.242 Phosphate + 0.749462 Diphosphate  (cytosol)

3. Nitrogenase (NIT1b_1)
   16 ATP + 16 H2O + 4 Ferredoxin (reduced form 4:2) + Nitrogen -> 16 ADP + 6 H+ + H2 + 2 Ammonium + 16 Phosphate + 4 Ferredoxin (oxidized form 4:2)  (cytosol)

4. Phosphoglycerate kinase (PGK_1)
   3-Phospho-D-glyceroyl phosphate + ADP <-> 3-Phospho-D-glycerate + ATP  (cytosol)
   Genes: WP_013712446.1

5. SCYSSL (SCYSSL_1)
   2 Reduced glutathione + S-Sulfo-L-cysteine <-> L-Cysteine + Oxidized glutathione + H+ + Sulfite  (cytosol)